Organism: Marinilongibacter aquaticus YYF0007, genome GCF_020149935.1 (Bacteroidota); 9 of 9 orthologous groups of one pathway present.

- LpxA, Acyl-[acyl carrier protein]--UDP-N-acetylglucosamine O-acyltransferase (COG1043; EC 2.3.1.129): LAG90_RS01665 (WP_261450491.1, 265 aa), LAG90_RS12660 (WP_261447790.1, 210 aa)
  a (3R)-hydroxyacyl-[ACP] + UDP-N-acetyl-alpha-D-glucosamine = a UDP-3-O-[(3R)-3-hydroxyacyl]-N-acetyl-alpha-D-glucosamine + holo-[ACP]
- LpxC, UDP-3-O-acyl-N-acetylglucosamine deacetylase (COG0774; EC 3.5.1.108): LAG90_RS01660 (WP_261450490.1, 462 aa)
  a UDP-3-O-[(3R)-3-hydroxyacyl]-N-acetyl-alpha-D-glucosamine + H2O = a UDP-3-O-[(3R)-3-hydroxyacyl]-alpha-D-glucosamine + acetate
- LpxD, UDP-3-O-[3-hydroxymyristoyl] glucosamine N-acyltransferase (COG1044; EC 2.3.1.191): LAG90_RS01655 (WP_261450489.1, 342 aa), LAG90_RS12150 (WP_261447683.1, 212 aa)
  a UDP-3-O-[(3R)-3-hydroxyacyl]-alpha-D-glucosamine + a (3R)-hydroxyacyl-[ACP] = a UDP-2-N,3-O-bis[(3R)-3-hydroxyacyl]-alpha-D-glucosamine + holo-[ACP] + H(+)
- LpxB, Lipid A disaccharide synthetase (COG0763; EC 2.4.1.182): LAG90_RS16640 (WP_261449339.1, 368 aa)
  a lipid X + a UDP-2-N,3-O-bis[(3R)-3-hydroxyacyl]-alpha-D-glucosamine = a lipid A disaccharide + UDP + H(+)
- LpxK, Tetraacyldisaccharide-1-P 4'-kinase (Lipid A 4'-kinase) (COG1663; EC 2.7.1.130): LAG90_RS02925 (WP_261450789.1, 337 aa)
  a lipid A disaccharide + ATP = a lipid IVA + ADP + H(+)
- KdsA, 3-deoxy-D-manno-octulosonic acid (KDO) 8-phosphate synthase (COG2877; EC 2.5.1.55): LAG90_RS13660 (WP_261448182.1, 268 aa)
  D-arabinose 5-phosphate + phosphoenolpyruvate + H2O = 3-deoxy-alpha-D-manno-2-octulosonate-8-phosphate + phosphate
- KdsB, CMP-2-keto-3-deoxyoctulosonic acid synthetase (COG1212; EC 2.7.7.38): LAG90_RS01445 (WP_261450447.1, 244 aa)
  3-deoxy-alpha-D-manno-oct-2-ulosonate + CTP = CMP-3-deoxy-beta-D-manno-octulosonate + diphosphate
- KdtA, 3-deoxy-D-manno-octulosonic-acid transferase (COG1519; EC 2.4.99.12;EC 2.4.99.13): LAG90_RS08510 (WP_261451987.1, 414 aa)
  a lipid IVA + CMP-3-deoxy-beta-D-manno-octulosonate = an alpha-Kdo-(2->6)-lipid IVA + CMP + H(+); an alpha-Kdo-(2->6)-lipid IVA + CMP-3-deoxy-beta-D-manno-octulosonate = an alpha-Kdo-(2->4)-alpha-Kdo-(2->6)-lipid IVA + CMP + H(+)
- LpxP, Palmitoleoyl-ACP: Kdo2-lipid-IV acyltransferase (COG1560; EC 2.3.1.242): LAG90_RS03395 (WP_261450890.1, 292 aa)
  (9Z)-hexadecenoyl-[ACP] + alpha-Kdo-(2->4)-alpha-Kdo-(2->6)-lipid IVA (E. coli) = (9Z)-hexadecenoyl-(Kdo)2-lipid IVA (E. coli) + holo-[ACP]

Pathway or system: Lipid A biosynthesis.
